Gluconeogenesis in Pseudomonas putida KT2440

Genome GCF_000007565.2 (Gammaproteobacteria); 3 of 6 orthologous groups present.

- PpsA, Phosphoenolpyruvate synthase/pyruvate phosphate dikinase (COG0574; EC 2.7.9.1;EC 2.7.9.2): PP_RS10810 (WP_003248638.1, 791 aa), PP_RS28380 (WP_010951974.1, 396 aa)
- Fbp, Fructose-1,6-bisphosphatase (COG0158; EC 3.1.3.11): PP_RS26285 (WP_010955595.1, 336 aa)
- SuhB, Archaeal fructose-1,6-bisphosphatase (COG0483; EC 3.1.3.11): PP_RS04440 (WP_003248548.1, 272 aa), PP_RS16460 (WP_010954045.1, 263 aa)
Not found in this genome: PckA (COG1866), PckG (COG1274), FbpC (COG3855)
